Pathway: Cysteine and methionine metabolism - Nonlabens marinus
KEGG pathway nmf00270
Organism: Nonlabens marinus (Prokaryotes > Bacteria > Bacteroidota > Nonlabens)
Projected from a reference pathway through KEGG orthologs, so not all of it need apply to this organism.
Only part of this genome's gene assignments is listed here.
Class: Metabolism > Amino acid metabolism

[Methionine degradation (module M00035, partly present)]
1. L-Methionine => S-Adenosyl-L-methionine. Orthophosphate + Diphosphate + S-Adenosyl-L-methionine <=> ATP + L-Methionine + H2O (R00177, EC 2.5.1.6). Catalysed by S-adenosylmethionine synthetase: NMS_0398.
2. S-Adenosyl-L-methionine => S-Adenosyl-L-homocysteine. Reaction R04858.
3. S-Adenosyl-L-homocysteine => L-Homocysteine. S-Adenosyl-L-homocysteine + H2O <=> Adenosine + L-Homocysteine (R00192, EC 3.13.2.1). Catalysed by adenosylhomocysteinase: NMS_0681.
4. L-Serine + L-Homocysteine => L-Cystathionine. Reaction R01290.

[Further reactions]
* L-Aspartate => 4-Phospho-L-aspartate. ATP + L-Aspartate <=> ADP + 4-Phospho-L-aspartate (R00480, EC 2.7.2.4). Catalysed by aspartate kinase: NMS_0458.
* 4-Phospho-L-aspartate => L-Aspartate 4-semialdehyde. L-Aspartate 4-semialdehyde + Orthophosphate + NADP+ <=> 4-Phospho-L-aspartate + NADPH + H+ (R02291, EC 1.2.1.11). Catalysed by aspartate-semialdehyde dehydrogenase: NMS_0783.
* L-Cystathionine => L-Homocysteine. L-Cystathionine + H2O <=> L-Homocysteine + Ammonia + Pyruvate (R01286, EC 4.4.1.13). Catalysed by cysteine-S-conjugate beta-lyase: NMS_0571.
* L-Cystathionine <=> L-Cysteine. L-Cystathionine + H2O <=> L-Cysteine + Ammonia + 2-Oxobutanoate (R01001, EC 4.4.1.1). Catalysed by cystathionine gamma-lyase: NMS_0051.
* L-Methionine => Methanethiol. L-Methionine + H2O <=> Methanethiol + Ammonia + 2-Oxobutanoate (R00654, EC 4.4.1.11). Catalysed by methionine-gamma-lyase: NMS_1802.
* Methanethiol => L-Methionine. O-Acetyl-L-homoserine + Methanethiol <=> L-Methionine + Acetate (R00651, EC 2.5.1.49). Catalysed by O-acetylhomoserine (thiol)-lyase: NMS_0396.
* O-Acetyl-L-homoserine => L-Homocysteine. O-Acetyl-L-homoserine + Hydrogen sulfide <=> L-Homocysteine + Acetate (R01287, EC 2.5.1.49). Catalysed by O-acetylhomoserine (thiol)-lyase: NMS_0396.
* O-Acetyl-L-homoserine => L-Homocysteine. O-Acetyl-L-homoserine + Thiosulfate + Thioredoxin + H+ <=> L-Homocysteine + Sulfite + Thioredoxin disulfide + Acetate (R02026). Catalysed by O-acetylhomoserine (thiol)-lyase: NMS_0396.
* L-Cysteine <=> Pyruvate. L-Cysteine + H2O <=> Hydrogen sulfide + Pyruvate + Ammonia (R00782, EC 4.4.1.1, 4.4.1.13). Catalysed by cystathionine gamma-lyase: NMS_0051; cysteine-S-conjugate beta-lyase: NMS_0571.
* L-Cystine => Thiocysteine. L-Cystine + H2O <=> Pyruvate + Ammonia + Thiocysteine (R02408, EC 4.4.1.1, 4.4.1.13). Catalysed by cystathionine gamma-lyase: NMS_0051; cysteine-S-conjugate beta-lyase: NMS_0571.
* L-Serine => Dehydroalanine. L-Serine <=> Dehydroalanine + H2O (R00590, EC 4.3.1.17). Catalysed by L-serine dehydratase: NMS_2397.
* O-Phospho-L-serine <=> 3-Phosphonooxypyruvate. O-Phospho-L-serine + 2-Oxoglutarate <=> 3-Phosphonooxypyruvate + L-Glutamate (R04173, EC 2.6.1.52). Catalysed by phosphoserine aminotransferase: NMS_2490.
* O-Acetyl-L-serine => S-Sulfo-L-cysteine. O-Acetyl-L-serine + Thiosulfate <=> S-Sulfo-L-cysteine + Acetate (R03132, EC 2.5.1.144). Catalysed by S-sulfo-L-cysteine synthase (O-acetyl-L-serine-dependent): NMS_0092.
* L-Methionine S-oxide => L-Methionine. L-Methionine + Thioredoxin disulfide + H2O <=> L-Methionine S-oxide + Thioredoxin (R02025, EC 1.8.4.14). Catalysed by L-methionine (R)-S-oxide reductase: NMS_1353.
* (2R)-3-Sulfolactate <=> 3-Sulfopyruvate. (2R)-3-Sulfolactate + NAD+ <=> 3-Sulfopyruvate + NADH + H+ (R07136, EC 1.1.1.37). Catalysed by malate dehydrogenase: NMS_1524.
